Methylglyoxal Metabolism in Roseomonas gilardii U14 5
Subsystem of EMBL GEMs Roseomonas gilardii U14 5, a genome-scale metabolic model of Roseomonas gilardii U14 5. It holds 5 reactions and 9 genes.
The model file names no subsystems; reactions are grouped by the subsystem or pathway that their identifiers have in BiGG, VMH, KEGG or MetaCyc, so a group may be only a fragment of its pathway.

- H+ + D-Lactaldehyde + NADH <=> (R)-Propane-1,2-diol + NAD+ in the cytosol. Lacaldehyde reductase (R-propane-1,2-diol forming) (EC 1.1.1.77), encoded by WP_075797069.1.
- Dihydroxyacetone phosphate => Methylglyoxal + Phosphate in the cytosol. Methylglyoxal synthase (EC 4.2.3.3), encoded by WP_083670495.1 (can also be spontaneous).
- H+ + Methylglyoxal + NADPH => Acetol + NADP+ in the cytosol. Aldose reductase (methylglyoxal) (EC 1.1.1.-), encoded by WP_075796791.1 or WP_075798126.1 or WP_075799407.1.
- Reduced glutathione + Methylglyoxal => (R)-S-Lactoylglutathione in the cytosol. Lactoylglutathione lyase (EC 4.4.1.5), encoded by WP_027281423.1.
- H2O + (R)-S-Lactoylglutathione => Reduced glutathione + H+ + D-Lactate in the cytosol. Hydroxyacylglutathione hydrolase (EC 3.1.2.6), encoded by WP_007002450.1 or WP_075797665.1 or WP_075799562.1.